# Solute transport > carrier-mediated transport > DMT superfamily > NST-TPT group > nucleotide sugar transporter (ROCK)

Organism: Calamus simplicifolius
Source: MapMan bin assignment (PLAZA 5.0)

Genes assigned to this bin (1):
- CALSI_Maker00045936

Identifier: 24.2.1.1.9
Parent bin: Solute transport > carrier-mediated transport > DMT superfamily > NST-TPT group
